One subsystem of EMBL GEMs Pseudaminobacter salicylatoxidans KCT001, a genome-scale metabolic model of Pseudaminobacter salicylatoxidans KCT001: 3 reactions and 2 genes.
The model file names no subsystems; reactions are grouped by the subsystem or pathway that their identifiers have in BiGG, VMH, KEGG or MetaCyc, so a group may be only a fragment of its pathway.

1. Acyl-CoA dehydrogenase (butanoyl-CoA), EC 1.3.99.2
   Crotonoyl-CoA + H+ + NADH → Butanoyl-CoA + NAD+  (cytosol)
   Genes: WP_019173532.1

2. Acyl-CoA dehydrogenase (hexanoyl-CoA), EC 1.3.1.44
   H+ + Trans-Hex-2-enoyl-CoA + NADH → Hexanoyl-CoA (n-C6:0CoA) + NAD+  (cytosol)
   Genes: WP_019173532.1

3. Fatty acid  CoA ligase  tetradecanoate
   ATP + CoA + Tetradecanoate (n-C14:0) → AMP + Diphosphate + Tetradecanoyl-CoA (n-C14:0CoA)  (cytosol)
   Genes: WP_019170342.1

Genes: WP_019173532.1, WP_019170342.1

Subsystem: Fatty Acid Degradation